# Cellular respiration > oxidative phosphorylation > NADH dehydrogenase complex > non-core modules > beta subcomplex > component NDUFB9

Organism: Lolium perenne
Source: MapMan bin assignment (PLAZA 5.0)

Genes assigned to this bin (2):
- V3.Lp_chr7_0.1G10284
- V3.Lp_chr7_0.1G10290

Identifier: 2.4.1.4.2.7
Parent bin: Cellular respiration > oxidative phosphorylation > NADH dehydrogenase complex > non-core modules > beta subcomplex
